Complex: Predicted complex C2orf68-GNE-SMG6
Organism: Homo sapiens
Complex Portal accession: CPX-13994

Components:
1. C2orf68 (UPF0561 protein C2orf68, UniProt Q2NKX9)
2. SMG6 (Telomerase-binding protein EST1A, UniProt Q86US8)
3. GNE (Bifunctional UDP-N-acetylglucosamine 2-epimerase/N-acetylmannosamine kinase, UniProt Q9Y223)

hu.MAP: huMAP3_15256.1
Evidence: machine learning method evidence used in automatic assertion (ECO:0008004)